VEGF ligand-receptor interactions

Organism: Danio rerio
Source: Reactome R-DRE-194313; GO: vascular endothelial growth factor receptor signaling pathway (GO:0048010)

Inferred computationally, by protein orthology, from the curated human pathway; names of forms and residue numbers follow that pathway's proteins.

Part of: Signaling by VEGF
Sub-pathways:
- VEGF binds to VEGFR leading to receptor dimerization

Evidence (PubMed): 15585754, 12613545, 16633338, 17002866, 16336962, 13678960, 16835467

Steps:

Reaction 1: Homodimerization of VEGF proteins
Reaction: 2 VEGF => VEGF dimer
Compartment: extracellular region
Where:
  VEGF = any of vegfaa(1-395), Homologues of VEGFB, VEGFC, vegfd, PGF
  Homologues of VEGFB = any of VEGFB, vegfaa(22-207)
  VEGF dimer = any of VEGFA dimer, VEGFB dimer, VEGFC dimer, VEGFD dimer, PGF dimer
  VEGFA dimer = complex of 2 vegfaa(1-395)
  VEGFB dimer = complex of 2 Homologues of VEGFB
  VEGFC dimer = complex of 2 VEGFC
  VEGFD dimer = complex of 2 vegfd
  PGF dimer = complex of 2 PGF
Evidence (PubMed): 16633338, 16835467
Leads on, in another pathway, to: VEGFA,B,PLGF bind to VEGFR1 leading to receptor dimerization (in VEGF binds to VEGFR leading to receptor dimerization); VEGF-C,D bind to VEGFR3 leading to receptor dimerization (in VEGF binds to VEGFR leading to receptor dimerization); VEGF-A,C,D bind to VEGFR2 leading to receptor dimerization (in VEGF binds to VEGFR leading to receptor dimerization)

Genes (sub-pathways included) (9): E7EZR4, X1WBL7, flt1, flt4, kdr, kdrl, vegfaa, vegfc, vegfd